# Solute transport > carrier-mediated transport > MFS superfamily > molybdate anion transporter (MOT2)

Organism: Solanum tuberosum
Source: MapMan bin assignment (PLAZA 5.0)

Genes assigned to this bin (3):
- LOC102588586 (molybdate-anion transporter-like)
- LOC102598101 (molybdate-anion transporter-like)
- LOC102594711 (molybdate-anion transporter)

Identifier: 24.2.2.15
Parent bin: Solute transport > carrier-mediated transport > MFS superfamily
